Phytohormone action > signalling peptides > CRP (cysteine-rich-peptide) category > EPF/EPFL-peptide activity > EPF-peptide receptor (TMM)
Durio zibethinus, MapMan bin assignment (PLAZA 5.0)

Identifier: 11.10.2.3.3
Parent bin: Phytohormone action > signalling peptides > CRP (cysteine-rich-peptide) category > EPF/EPFL-peptide activity

Genes assigned to this bin (5):
- Duzib147G0894
- Duzib160G0425
- Duzib192G0084
- Duzib235G0027
- Duzib235G1403
